KBase model GCF_001262075.1: Glycine, serine and threonine metabolism
Organism: Ottowia sp. oral taxon 894
16 reactions and 16 genes.
The model file names no subsystems; reactions are grouped by the subsystem or pathway that their identifiers have in BiGG, VMH, KEGG or MetaCyc, so a group may be only a fragment of its pathway.

- ATP + L-Aspartate <=> ADP + 4-Phospho-L-aspartate in the cytosol. ATP:L-aspartate 4-phosphotransferase (EC 2.7.2.4), encoded by ADJ79_RS10985. KEGG R00480.
- NADPH + H+ + 4-Phospho-L-aspartate => NADP + Phosphate + L-Aspartate4-semialdehyde in the cytosol. L-Aspartate-4-semialdehyde:NADP+ oxidoreductase (phosphorylating) (EC 1.2.1.11), encoded by ADJ79_RS01760. KEGG R02291.
- NAD + L-Homoserine <=> NADH + H+ + L-Aspartate4-semialdehyde in the cytosol. L-Homoserine:NAD+ oxidoreductase (EC 1.1.1.3), encoded by ADJ79_RS11550. KEGG R01773.
- NADP + L-Homoserine <=> NADPH + H+ + L-Aspartate4-semialdehyde in the cytosol. L-Homoserine:NADP+ oxidoreductase (EC 1.1.1.3), encoded by ADJ79_RS11550. KEGG R01775.
- ATP + L-Homoserine <=> ADP + H+ + O-Phospho-L-homoserine in the cytosol. ATP:L-homoserine O-phosphotransferase (EC 2.7.1.39), encoded by ADJ79_RS11040. KEGG R01771.
- H2O + O-Phospho-L-homoserine => Phosphate + L-Threonine in the cytosol. O-phospho-L-homoserine phosphate-lyase (adding water;L-threonine-forming) (EC 4.2.3.1, 4.2.99.2), encoded by ADJ79_RS11555. KEGG R01466.
- L-Threonine => NH3 + 2-Oxobutyrate in the cytosol. L-threonine ammonia-lyase (2-oxobutanoate-forming) (EC 4.3.1.19), encoded by ADJ79_RS08825. KEGG R00996.
- L-Threonine <=> Glycine + Acetaldehyde in the cytosol. L-threonine acetaldehyde-lyase (glycine-forming) (EC 4.1.2.5), encoded by ADJ79_RS12670. KEGG R00751.
- H2O + Glycine + 5-10-Methylenetetrahydrofolate <=> L-Serine + Tetrahydrofolate in the cytosol. 5,10-Methylenetetrahydrofolate:glycine hydroxymethyltransferase (EC 2.1.2.1), encoded by ADJ79_RS01990. KEGG R00945.
- L-Serine + Indoleglycerol phosphate => H2O + L-Tryptophan + Glyceraldehyde3-phosphate in the cytosol. L-serine hydro-lyase [adding 1-C-(indol-3-yl)glycerol 3-phosphate; L-tryptophan and glyceraldehyde-3-phosphate-forming] (EC 4.2.1.20), encoded by ADJ79_RS01720 and ADJ79_RS01730. KEGG R02722.
- Tetrahydrofolate + S-Aminomethyldihydrolipoylprotein => NH3 + 5-10-Methylenetetrahydrofolate + Dihydrolipolprotein in the cytosol. S-aminomethyldihydrolipoylprotein:(6S)-tetrahydrofolate aminomethyltransferase (ammonia-forming) (EC 2.1.2.10), encoded by ADJ79_RS00840. KEGG R04125.
- NAD + Dihydrolipolprotein <=> NADH + H+ + Lipoylprotein in the cytosol. dihydrolipoylprotein:NAD+ oxidoreductase (EC 1.8.1.4), encoded by ADJ79_RS00840 or ADJ79_RS00840. KEGG R03815.
- H2O + O2 + Glycine => NH3 + H2O2 + Glyoxalate in the cytosol. glycine:oxygen oxidoreductase (deaminating) (EC 1.4.3.19, 1.4.3.2, 1.4.3.3), encoded by ADJ79_RS02040. KEGG R00366.
- H2O + phosphoserine => Phosphate + L-Serine in the cytosol. O-phospho-L-serine phosphohydrolase (EC 3.1.3.3), encoded by ADJ79_RS11720 and ADJ79_RS12455. KEGG R00582.
- NAD + 3-Phosphoglycerate <=> NADH + H+ + 3-Phosphonooxypyruvate in the cytosol. 3-Phospho-D-glycerate:NAD+ 2-oxidoreductase (EC 1.1.1.95), encoded by ADJ79_RS10675. KEGG R01513.
- 2-Oxoglutarate + phosphoserine <=> L-Glutamate + 3-Phosphonooxypyruvate in the cytosol. 3-Phosphoserine:2-oxoglutarate aminotransferase (EC 2.6.1.52), encoded by ADJ79_RS06445. KEGG R04173.